A KEGG organism pathway
Organism: Bacteroides faecis (Prokaryotes > Bacteria > Bacteroidota > Bacteroides)
Projected from a reference pathway through KEGG orthologs, so not all of it need apply to this organism.
Only part of this genome's gene assignments is listed here.

Genes
htpG (K6V30_16120): molecular chaperone HtpG [K04079]

The pathway described above: Protein processing in endoplasmic reticulum - Bacteroides faecis
KEGG pathway bfe04141
Class: Genetic Information Processing > Folding, sorting and degradation
